Glycine, serine and threonine metabolism in Anopheles gambiae str. PEST
Subsystem of Path2Models BMID000000141627, a genome-scale metabolic model of Anopheles gambiae str. PEST. It holds 33 reactions and 50 genes.
The model assigns no subsystems; reactions are grouped by the KEGG pathway of their KEGG reaction, so a group may be only a fragment of its pathway. Arrows are two-way because the pipeline did not curate directions.

reaction | equation | compartment | EC | gene rule | PMID
MNXR1363_i: L-serine hydro-lyase (adding homocysteine; L-cystathionine-forming) | H2O + L-cystathionine dizwitterion <-> homocysteine zwitterion + L-serine | intracellular | 4.2.1.22 | AgaP_AGAP000162 or MetaCyc_GDCH_18675_MONOMER | -
MNXR949_i: Trimethylaminoacetate:L-homosysteine S-methyltransferase | homocysteine zwitterion + betaine <-> N,N-dimethylglycine zwitterion + L-methionine zwitterion | intracellular | 2.1.1.5 | AgaP_AGAP008537 | -
MNXR5465_i: L-Serine:glyoxylate aminotransferase | L-serine + glyoxylate <-> glycine + 3-hydroxypyruvate | intracellular | 2.6.1.45 | AgaP_AGAP003490 or AgaP_AGAP010387 | -
MNXR5056_i: L-Allothreonine acetaldehyde-lyase | glycine + acetaldehyde <-> L-allothreonine zwitterion | intracellular | 4.1.2.48, 4.1.2.49, 4.1.2.5 | AgaP_AGAP003688 | -
MNXR59169_i: sarcosine:electron-transfer flavoprotein oxidoreductase (demethylating) | H2O + Electron-transferring flavoprotein + sarcosine <-> a reduced electron-transfer flavoprotein + glycine + formaldehyde | intracellular | 1.5.8.3 | AgaP_AGAP007123 | -
MNXR4772_i: sarcosine:oxygen oxidoreductase (demethylating) | H2O + sarcosine + dioxygen <-> hydrogen peroxide + glycine + formaldehyde | intracellular | 1.5.3.1 | AgaP_AGAP007123 | -
MNXR2619_i: 5,10-Methylenetetrahydrofolate:glycine hydroxymethyltransferase | (6R)-5,10-methylenetetrahydrofolate + H2O + glycine <-> L-serine + (6S)-5,6,7,8-tetrahydrofolate | intracellular | 2.1.2.1 | AgaP_AGAP001065 or AgaP_AGAP001124 or MetaCyc_GDCH_19763_MONOMER or MetaCyc_GDCH_19762_MONOMER or MetaCyc_GDCH_19761_MONOMER or MetaCyc_GDCH_19760_MONOMER or MetaCyc_GDCH_19759_MONOMER or MetaCyc_GDCH_19758_MONOMER or MetaCyc_GDCH_19756_MONOMER or MetaCyc_GDCH_31264_MONOMER or MetaCyc_GDCH_19757_MONOMER | -
MNXR4896_i: L-Serine:pyruvate aminotransferase | pyruvate + L-serine <-> L-alanine zwitterion + 3-hydroxypyruvate | intracellular | 2.6.1.51 | AgaP_AGAP003490 or AgaP_AGAP010387 | -
MNXR2769_i: D-Glycerate:NAD+ 2-oxidoreductase | H(+) + NADH(2-) + 3-hydroxypyruvate <-> D-glycerate + NAD(+) | intracellular | 1.1.1.26, 1.1.1.29, 1.1.1.79, 1.1.1.81 | AgaP_AGAP013478 | -
MNXR2756_i: ATP:(R)-glycerate 3-phosphotransferase | H(+) + 3-phospho-D-glycerate + ADP <-> D-glycerate + ATP | intracellular | 2.7.1.31 | AgaP_AGAP007988 or MetaCyc_GDCH_20706_MONOMER | -
MNXR3016_i: D-Glycerate:NADP+ 2-oxidoreductase | H(+) + 3-hydroxypyruvate + NADPH <-> D-glycerate + NADP(+) | intracellular | 1.1.1.79, 1.1.1.81, 1.1.1.92 | AgaP_AGAP013478 | -
MNXR947_i: p-Cumic alcohol:NADP+ oxidoreductase | H2O + betaine aldehyde + NADP(+) <-> 2 H(+) + betaine + NADPH | intracellular | 1.2.1.8 | AgaP_AGAP000881 | -
MNXR946_i: p-cumic alcohol:NAD+ oxidoreductase | H2O + betaine aldehyde + NAD(+) <-> 2 H(+) + NADH(2-) + betaine | intracellular | 1.2.1.3, 1.2.1.8 | AgaP_AGAP000881 | -
MNXR4184_i: 3-Phospho-D-glycerate:NAD+ 2-oxidoreductase | H(+) + NADH(2-) + 3-phospho-hydroxypyruvate <-> 3-phospho-D-glycerate + NAD(+) | intracellular | 1.1.1.95 | AgaP_AGAP008849 or MetaCyc_GDCH_21658_MONOMER | -
MNXR4195_i: 2-Phospho-D-glycerate 2,3-phosphomutase | 3-phospho-D-glycerate <-> 2-phospho-D-glycerate | intracellular | 5.4.2.1, 5.4.2.4 | AgaP_AGAP001420 or AgaP_AGAP004399 or MetaCyc_GDCH_25781_MONOMER or MetaCyc_GDCH_29598_MONOMER | -
MNXR5057_i: L-threonine:NAD+ oxidoreductase | 2 H(+) + NADH(2-) + L-2-amino-3-oxobutanoate <-> L-threonine zwitterion + NAD(+) | intracellular | 1.1.1.103 | AgaP_AGAP011948 or MetaCyc_GDCH_24904_MONOMER | -
MNXR2572_i: dihydrolipoylprotein:NAD+ oxidoreductase | H(+) + NADH(2-) + lipoylprotein <-> dihydrolipoylprotein + NAD(+) | intracellular | 1.8.1.4 | AgaP_AGAP011629 | -
MNXR55550_i: S-aminomethyldihydrolipoylprotein:(6S)-tetrahydrofolate aminomethyltransferase (ammonia-forming) | NH4(+) + dihydrolipoylprotein + (6R)-5,10-methylenetetrahydrofolate <-> (6S)-5,6,7,8-tetrahydrofolate + S(8)-aminomethyldihydrolipoylprotein | intracellular | 2.1.2.10 | AgaP_AGAP001124 or AgaP_AGAP001065 | -
MNXR55549_i: glycine:lipoylprotein oxidoreductase (decarboxylating and acceptor-aminomethylating) | CO(2) + S(8)-aminomethyldihydrolipoylprotein <-> glycine + lipoylprotein | intracellular | 1.4.4.2 | AgaP_AGAP003321 | -
MNXR5055_i: L-threonine acetaldehyde-lyase (glycine-forming) | glycine + acetaldehyde <-> L-threonine zwitterion | intracellular | 4.1.2.48, 4.1.2.5 | AgaP_AGAP003688 or MetaCyc_GDCH_28698_MONOMER | -
MNXR5058_i: L-threonine ammonia-lyase (2-oxobutanoate-forming) | NH4(+) + 2-oxobutanoate <-> L-threonine zwitterion | intracellular | 4.3.1.19 | AgaP_AGAP003571 or MetaCyc_GDCH_28552_MONOMER or MetaCyc_GDCH_28551_MONOMER or MetaCyc_GDCH_28550_MONOMER | -
MNXR2774_i: glycine:oxygen oxidoreductase (deaminating) | H2O + glycine + dioxygen <-> NH4(+) + hydrogen peroxide + glyoxylate | intracellular | 1.4.3.19, 1.4.3.3 | AgaP_AGAP001116 or AgaP_AGAP003490 or AgaP_AGAP010387 or AgaP_AGAP012404 | -
MNXR33777_i: Glycine:2-oxoglutarate aminotransferase | 2-oxoglutarate + glycine <-> glyoxylate + L-glutamate | intracellular | 2.6.1.4, 2.6.1.44 | AgaP_AGAP003490 or AgaP_AGAP010387 or AgaP_AGAP012404 or AgaP_AGAP001116 | -
MNXR32268_i: 3-Phosphoserine:2-oxoglutarate aminotransferase | 2-oxoglutarate + O-phospho-L-serine <-> 3-phospho-hydroxypyruvate + L-glutamate | intracellular | 2.6.1.52 | AgaP_AGAP004598 or MetaCyc_GDCH_29852_MONOMER | -
MNXR14580_i: Glycine:ferricytochrome-c oxidoreductase (deaminating) | H2O + 2 ferricytochrome c + glycine <-> 2 H(+) + NH4(+) + 2 ferrocytochrome c + glyoxylate | intracellular | 1.4.2.1 | AgaP_AGAP001116 or AgaP_AGAP003490 or AgaP_AGAP010387 or AgaP_AGAP012404 | -
MNXR1358_i: L-cystathionine cysteine-lyase (deaminating; 2-oxobutanoate-forming) | H2O + L-cystathionine dizwitterion <-> NH4(+) + 2-oxobutanoate + L-cysteine zwitterion | intracellular | 4.4.1.1 | AgaP_AGAP011172 or MetaCyc_GDCH_24115_MONOMER | -
MNXR35532_i: L-serine hydro-lyase (adding hydrogen sulfide, L-cysteine-forming) | H2O + L-cysteine zwitterion <-> H(+) + L-serine + hydrogen sulfide | intracellular | 4.2.1.22, 4.4.1.1 | AgaP_AGAP000162 | -
MNXR4486_i: O-phospho-L-serine phosphohydrolase | H2O + O-phospho-L-serine <-> L-serine + phosphate | intracellular | 3.1.3.2, 3.1.3.26, 3.1.3.3, 3.1.3.8 | AgaP_AGAP012247 or MetaCyc_GDCH_25209_MONOMER | -
MNXR4812_i: L-serine ammonia-lyase | NH4(+) + pyruvate <-> L-serine | intracellular | 4.2.1.13, 4.3.1.15, 4.3.1.17, 4.3.1.19 | AgaP_AGAP003571 | -
MNXR314_i: aminoacetone:oxygen oxidoreductase(deaminating) | NH4(+) + hydrogen peroxide + methylglyoxal <-> ammonioacetone + H2O + dioxygen | intracellular | 1.4.3.21, 1.4.3.4 | AgaP_AGAP011321 | -
MNXR2743_i: Acetyl-CoA:glycine C-acetyltransferase | H(+) + CoA + L-2-amino-3-oxobutanoate <-> acetyl-CoA(4-) + glycine | intracellular | 2.3.1.29, 2.3.1.37 | AgaP_AGAP005781 or MetaCyc_GDCH_31264_MONOMER | -
MNXR628_i: succinyl-CoA:glycine C-succinyltransferase (decarboxylating) | H(+) + glycine + succinyl-CoA(5-) <-> CoA + CO(2) + 5-aminolevulinate | intracellular | 2.3.1.37 | AgaP_AGAP003184 | -
MNXR2795_i: S-Adenosyl-L-methionine:glycine N-methyltransferase | H(+) + S-adenosyl-L-homocysteine + sarcosine <-> S-adenosyl-L-methionine + glycine | intracellular | 2.1.1.156, 2.1.1.162, 2.1.1.20 | AgaP_AGAP002198 or MetaCyc_GDCH_26754_MONOMER | -

Genes: AgaP_AGAP001420, AgaP_AGAP004399, MetaCyc_GDCH_25781_MONOMER, MetaCyc_GDCH_29598_MONOMER, AgaP_AGAP000881, AgaP_AGAP007988, MetaCyc_GDCH_20706_MONOMER, AgaP_AGAP003490, AgaP_AGAP010387, AgaP_AGAP008849, MetaCyc_GDCH_21658_MONOMER, AgaP_AGAP000162, MetaCyc_GDCH_18675_MONOMER, AgaP_AGAP011172, MetaCyc_GDCH_24115_MONOMER, AgaP_AGAP003688, AgaP_AGAP004598, MetaCyc_GDCH_29852_MONOMER, AgaP_AGAP007123, AgaP_AGAP012247, MetaCyc_GDCH_25209_MONOMER, AgaP_AGAP001065, AgaP_AGAP001124, MetaCyc_GDCH_19763_MONOMER, MetaCyc_GDCH_19762_MONOMER, MetaCyc_GDCH_19761_MONOMER, MetaCyc_GDCH_19760_MONOMER, MetaCyc_GDCH_19759_MONOMER, MetaCyc_GDCH_19758_MONOMER, MetaCyc_GDCH_19756_MONOMER, MetaCyc_GDCH_31264_MONOMER, MetaCyc_GDCH_19757_MONOMER, AgaP_AGAP003571, MetaCyc_GDCH_28552_MONOMER, MetaCyc_GDCH_28551_MONOMER, MetaCyc_GDCH_28550_MONOMER, MetaCyc_GDCH_28698_MONOMER, AgaP_AGAP001116, AgaP_AGAP012404, AgaP_AGAP011948, MetaCyc_GDCH_24904_MONOMER, AgaP_AGAP005781, AgaP_AGAP003321, AgaP_AGAP003184, AgaP_AGAP011321, AgaP_AGAP013478, AgaP_AGAP011629, AgaP_AGAP002198, MetaCyc_GDCH_26754_MONOMER, AgaP_AGAP008537